Organism: Cystoisospora suis. Proteins placed by automatic annotation (unreviewed entries).

Other members. Genes: CSUI_003380 (A0A2C6L5R7)

Pathway: GDP-L-fucose biosynthesis via de novo pathway (nucleotide-sugar biosynthesis) in Cystoisospora suis.
